L-leucine biosynthesis in Pengzhenrongella frigida

Class: Amino-acid biosynthesis. Proteins placed by automatic annotation (unreviewed entries).

Sub-pathway: L-leucine from 3-methyl-2-oxobutanoate
Step 1 of 4: 2-isopropylmalate synthase (EC 2.3.3.13). Genes: leuA (EUA98_02385, A0A4V1ZHN3)
  3-methyl-2-oxobutanoate + acetyl-CoA + H2O = (2S)-2-isopropylmalate + CoA + H(+) [RHEA:21524]
Step 2 of 4: 3-isopropylmalate dehydratase (EC 4.2.1.33). Genes: leuD (EUA98_14665, A0A4Q5MXA7), leuC (EUA98_14670, A0A4Q5MXB5)
  (2R,3S)-3-isopropylmalate = (2S)-2-isopropylmalate [RHEA:32287]
Step 3 of 4: 3-isopropylmalate dehydrogenase (EC 1.1.1.85). Genes: leuB (EUA98_15130, A0A4Q5MWP1)
  (2R,3S)-3-isopropylmalate + NAD(+) = 4-methyl-2-oxopentanoate + CO2 + NADH [RHEA:32271]
Step 4 of 4: branched-chain-amino-acid transaminase (EC 2.6.1.42). Genes: EUA98_15125 (A0A4Q5N242)
  L-leucine + 2-oxoglutarate = 4-methyl-2-oxopentanoate + L-glutamate [RHEA:18321]
  L-isoleucine + 2-oxoglutarate = (S)-3-methyl-2-oxopentanoate + L-glutamate [RHEA:24801]
  L-valine + 2-oxoglutarate = 3-methyl-2-oxobutanoate + L-glutamate [RHEA:24813]
